LPS lipid A biosynthesis in Methylophaga sulfidovorans

Class: Bacterial outer membrane biogenesis. Proteins placed by automatic annotation (unreviewed entries).

Member: glucosamine-1-phosphate N-acetyltransferase (EC 2.3.1.157); UDP-N-acetylglucosamine diphosphorylase (EC 2.7.7.23). Genes: glmU (SAMN04488079_10444, A0A1I3W5M3)
  alpha-D-glucosamine 1-phosphate + acetyl-CoA = N-acetyl-alpha-D-glucosamine 1-phosphate + CoA + H(+) [RHEA:13725]
  N-acetyl-alpha-D-glucosamine 1-phosphate + UTP + H(+) = UDP-N-acetyl-alpha-D-glucosamine + diphosphate [RHEA:13509]
Member: UDP-3-O-(3-hydroxymyristoyl)glucosamine N-acyltransferase (EC 2.3.1.191). Genes: lpxD (SAMN04488079_108162, A0A1I3YQV8)
  a UDP-3-O-[(3R)-3-hydroxyacyl]-alpha-D-glucosamine + a (3R)-hydroxyacyl-[ACP] = a UDP-2-N,3-O-bis[(3R)-3-hydroxyacyl]-alpha-D-glucosamine + holo-[ACP] + H(+) [RHEA:53836]
Member: lipid-A-disaccharide synthase (EC 2.4.1.182). Genes: lpxB (SAMN04488079_11216, A0A1I3ZTB4)
  a lipid X + a UDP-2-N,3-O-bis[(3R)-3-hydroxyacyl]-alpha-D-glucosamine = a lipid A disaccharide + UDP + H(+) [RHEA:67828]
